Starch and sucrose metabolism in Marinilactibacillus piezotolerans Marseille P2378
Subsystem of EMBL GEMs Marinilactibacillus piezotolerans Marseille P2378, a genome-scale metabolic model of Marinilactibacillus piezotolerans Marseille P2378. It holds 5 reactions and 5 genes.
The model file names no subsystems; reactions are grouped by the subsystem or pathway that their identifiers have in BiGG, VMH, KEGG or MetaCyc, so a group may be only a fragment of its pathway.

reaction | equation | compartment | EC | gene rule | PMID
BGLK: Beta-glucoside kinase | ATP + H2O + Cellobiose -> ADP + D-Glucose 6-phosphate + D-Glucose + H+ | cytosol | - | WP_080145472.1 | -
FFSD1r: Beta-fructofuranosidase | H2O + Alpha,alpha'-Trehalose 6-phosphate -> D-Fructose + D-Glucose 6-phosphate | cytosol | - | WP_080145811.1 | -
MAL6PG: Maltose 6  phosphate glucosidase | H2O + Maltose 6'-phosphate -> D-Glucose 6-phosphate + D-Glucose | cytosol | 3.2.1.122 | WP_080145811.1 | -
MALT: Alpha glucosidase | H2O + Maltose -> 2 D-Glucose | cytosol | 3.2.1.20 | WP_080146410.1 or WP_080146538.1 | -
MPL: Maltose phosphorylase | Maltose + Phosphate -> D-Glucose + Beta D Glucose 1 phosphate | cytosol | 2.4.1.8 | WP_080146544.1 | -

Genes: WP_080145472.1, WP_080145811.1, WP_080146410.1, WP_080146538.1, WP_080146544.1